D-Alanine metabolism in Paraburkholderia fungorum
Subsystem of Paraburkholderia_fungorum_MAG_05__testmultiplegenomes_RAST_fbamodel_SEED_model (TheMEMOLab/SalmonMicrobialGenomeAtlas_SMGA), a genome-scale metabolic model of Paraburkholderia fungorum. It holds 3 reactions and 5 genes.
The model file names no subsystems; reactions are grouped by the subsystem or pathway that their identifiers have in BiGG, VMH, KEGG or MetaCyc, so a group may be only a fragment of its pathway.

reaction | equation | compartment | EC | gene rule | PMID
alanine racemase | L-Alanine <=> D-Alanine | cytosol_0 | 5.1.1.1 | (Paraburkholderia_fungorum_MAG_05__testmultiplegenomes.RAST.CDS.6415 or Paraburkholderia_fungorum_MAG_05__testmultiplegenomes.RAST.CDS.751) or Paraburkholderia_fungorum_MAG_05__testmultiplegenomes.RAST.CDS.7205 | -
D-Alanine:2-oxoglutarate aminotransferase | 2-Oxoglutarate + D-Alanine <=> Pyruvate + D-Glutamate | cytosol_0 | 2.6.1.21 | Paraburkholderia_fungorum_MAG_05__testmultiplegenomes.RAST.CDS.5227 | -
D-AlanineD-Alanine ligase (ADP-forming) | ATP + 2 D-Alanine => ADP + Phosphate + H+ + Ala-Ala | cytosol_0 | 6.3.2.4 | Paraburkholderia_fungorum_MAG_05__testmultiplegenomes.RAST.CDS.3448 | -